DPH3: predicted functional interactions
Reactome functional interaction network. Organism: Homo sapiens.

- DPH3 has a predicted functional interaction (classifier score) with ELP1 (0.89), SERGEF (0.89).